L-valine degradation in Paraburkholderia megapolitana

Class: Amino-acid degradation. Proteins placed by automatic annotation (unreviewed entries).

Member: 3-hydroxyisobutyrate dehydrogenase (EC 1.1.1.31). Genes: SAMN05192543_108135 (A0A1I3SF91)
  3-hydroxy-2-methylpropanoate + NAD(+) = 2-methyl-3-oxopropanoate + NADH + H(+) [RHEA:17681]
